2341083.3 (emmamglass/ProbioticsAndWomensHealth): Sesquiterpenoid and triterpenoid biosynthesis
Organism: Mycobacterium innocens
6 reactions and 3 genes.
The model file names no subsystems; reactions are grouped by the subsystem or pathway that their identifiers have in BiGG, VMH, KEGG or MetaCyc, so a group may be only a fragment of its pathway.
The model names genes by KEGG entries, such as sma:SAVERM_2999. These are probably homologs, not this organism's own genes.

- Pentalenene + 2 NADPH + 2 O2 + 2 H+ ⇌ (1R,3aR,5aS,8aR)-1,7,7-trimethyl-1,2,3,3a,5a,6,7,8-octahydrocyclopenta[c]pentalene-4-carbaldehyde + 3 H2O + 2 NADP in the cytosol. Pentalenene,Nadph:Oxygen 13-Oxidoreductase (EC 1.14.13.133), encoded by sma:SAVERM_2999 or sci:B446_29700.
- epi-Isozizaene + NADPH + O2 + H+ ⇌ (5S)-Albaflavenol + H2O + NADP in the cytosol. (+)-Epi-Isozizaene,Nadph:Oxygen Oxidoreductase (5S-Hydroxylating) (EC 1.14.13.106), encoded by sals:SLNWT_2071.
- NADPH + O2 + H+ + (5S)-Albaflavenol ⇌ Albaflavenone + 2 H2O + NADP in the cytosol. (5S)-Albaflavenol,Nadph:Oxygen 5-Oxidoreductase (EC 1.14.13.106), encoded by sals:SLNWT_2071.
- NADPH + O2 + H+ + (5R)-Albaflavenol ⇌ 2 H2O + NADP + Albaflavenone in the cytosol. (5R)-Albaflavenol,Nadph:Oxygen 5-Oxidoreductase (EC 1.14.13.106), encoded by sals:SLNWT_2071.
- NADPH + O2 + H+ + epi-Isozizaene ⇌ (5R)-Albaflavenol + H2O + NADP in the cytosol. (+)-Epi-Isozizaene,Nadph:Oxygen Oxidoreductase (5R-Hydroxylating) (EC 1.14.13.106), encoded by sals:SLNWT_2071.
- Farnesyldiphosphate → beta-Farnesene + PPi + H+ in the cytosol. (2E,6E)-Farnesyl-Diphosphate Diphosphate-Lyase [(E)-Beta-Farnesene-Forming] (EC 4.2.3.47), encoded by sals:SLNWT_2071.

Genes: sma:SAVERM_2999, sci:B446_29700, sals:SLNWT_2071